Organism: Musa acuminata
Source: MapMan bin assignment (PLAZA 5.0)

Genes assigned to this bin (3):
- Ma01_g02190
- Ma04_g11000
- Ma04_g17070

MapMan bin: RNA processing > pre-mRNA splicing > U2-type-intron-specific major spliceosome > U2 small nuclear ribonucleoprotein particle (snRNP) > U2AF pre-RNA splicing auxiliary factor heterodimer > large subunit U2AF2/U2AF65
Identifier: 16.2.1.2.11.2
Parent bin: RNA processing > pre-mRNA splicing > U2-type-intron-specific major spliceosome > U2 small nuclear ribonucleoprotein particle (snRNP) > U2AF pre-RNA splicing auxiliary factor heterodimer
